Organism: Mus musculus (translated from human by orthology)
Evidence: text mining, prediction, high-throughput screens or automatic expansion of pathway diagrams; not curated as such by hand

Text-mined or predicted regulation:
Transcription factors without a cited paper, each regulates transcription of [this gene product]: Ctcf, E2f1, E2f4, Esr1, Ets1, Stat1, Tfap2c, Vdr [PAZAR, DoRothEA confidence D]; Esr2 [ReMap, DoRothEA confidence D]

Target: Sfxn4
Identifier: Q925N1
Protein name: Sideroflexin-4